# Glycosaminoglycan biosynthesis - heparan sulfate / heparin - Ylistrum balloti (Ballot's saucer scallop)
KEGG pathway yba00534
Organism: Ylistrum balloti (Ballot's saucer scallop) (Eukaryotes > Animals > other Protostomes > Mollusks)
The steps and any description are KEGG's general ones. This genome's genes are matched to them by orthology.
Only part of this genome's gene assignments is listed here.
Class: Metabolism > Glycan biosynthesis and metabolism

Heparan sulfate (HS) and heparin (Hep) are glycosaminoglycans with repeating disaccharide units that consist of alternating residues of alpha-D-glucosamine (GlcN) and uronic acid, the latter being either beta-D-glucuronic acid (GlcA) or alpha-L-iduronic acid (IdoA). In these sugar residues, sulfation modification may be performed at various positions. Structural studies show that Hep possesses a higher degree of sulfation than HS. The biosynthesis of HS/Hep occurs with the addition of the first GlcNAc residue by EXTL3 glycosyltransferase after completion of tetrasaccharide linkage region attached to serine residue of a core protein. The chain polymeraization is then catalyzed by EXT1 and EXT2 transferases. As the chain polymerizes, HS/Hep undergoes a series of modification reactions including N-deacetylation, N-sulfation, epimerization, and subsequently O-sulfation. As final products of biosynthesis, HS is present in the form of hepran sulfate proteoglycan (HSPG) whereas Hep exists as a sugar chain without a core protein. The proteoglycan families with HS, as well as CS (chondroitin sulfate), DS (dermatan sulfate), and KS (keratan sulfate), are composed of two main types depending on the subcellular locations: cell membrane and extracellular matrix. HS/Hep has been shown to bind to a variety of molecules, such as growth factors, chemokines, morphogens, and extracellular matrix components.

## Glycosaminoglycan biosynthesis, linkage tetrasaccharide (module M00057, partly present)
(1) [Protein]-L-serine => (Xyl)1 (Ser)1. UDP-D-xylose + [Protein]-L-serine <=> UDP + G00154 (R05925, EC 2.4.2.26). Catalysed by protein xylosyltransferase: 132546918.
(2) (Xyl)1 (Ser)1 => (Gal)1 (Xyl)1 (Ser)1. UDP-D-galactose + G00154 <=> UDP + G00155 (R05926, EC 2.4.1.133). Catalysed by xylosylprotein 4-beta-galactosyltransferase: 132558041.
(3) (Gal)1 (Xyl)1 (Ser)1 => (Gal)2 (Xyl)1 (Ser)1. Reaction R05927.
(4) (Gal)2 (Xyl)1 (Ser)1 => (Gal)2 (GlcA)1 (Xyl)1 (Ser)1. UDP-D-glucuronate + G00156 <=> UDP + G00157 (R05928, EC 2.4.1.135). Catalysed by galactosylgalactosylxylosylprotein 3-beta-glucuronosyltransferase 3: 132560905.

## Further reactions
* (Gal)2 (GlcA)1 (GlcNAc)1 (Xyl)1 (Ser)1 => (Gal)2 (GlcA)2 (GlcNAc)1 (Xyl)1 (Ser)1. UDP-D-glucuronate + G00162 <=> UDP + G00163 (R05935, EC 2.4.1.225). Catalysed by glucuronyl/N-acetylglucosaminyl transferase EXT1: 132561483; glucuronyl/N-acetylglucosaminyl transferase EXT2: 132548494.
* G00164 + UDP-D-glucuronate <=> G00165 + UDP (R10138, EC 2.4.1.225). Catalysed by glucuronyl/N-acetylglucosaminyl transferase EXT1: 132561483; glucuronyl/N-acetylglucosaminyl transferase EXT2: 132548494.
* G00165 + UDP-N-acetyl-D-glucosamine <=> G13062 + UDP (R10139, EC 2.4.1.224). Catalysed by glucuronyl/N-acetylglucosaminyl transferase EXT1: 132561483; glucuronyl/N-acetylglucosaminyl transferase EXT2: 132548494.

## Other genes on the map
* 132547837: heparosan-N-sulfate-glucuronate 5-epimerase [K01793; EC 5.1.3.17]
* 132543905: heparan sulfate N-deacetylase/N-sulfotransferase NDST2 [K02577; EC 3.5.1.-, 2.8.2.8]

## Modules complete in this genome
* Glycosaminoglycan biosynthesis, heparan sulfate backbone (M00059)
